PlantSEED subsystem: Folate-mediated one-carbon metabolism

Organism: Eucalyptus grandis. PlantSEED functional roles with their genes and reactions; genes were assigned by protein similarity to curated Arabidopsis enzymes.

5-methyltetrahydropteroyltriglutamate--homocysteine methyltransferase (EC 2.1.1.14)
  genes: Eucgr.K01513.1, Eucgr.K01517.1, Eucgr.K01508.1, Eucgr.J00613.1, Eucgr.L02766.1, Eucgr.J00612.1, Eucgr.K01515.1, Eucgr.L01250.1, Eucgr.K01511.1, Eucgr.L01251.1, Eucgr.L01249.1, Eucgr.L02116.1, Eucgr.A02126.1, Eucgr.L02470.1, Eucgr.K01516.1
  Homocysteine + 5-Methyltetrahydropteroyltri-L-glutamate => L-Methionine + tetrahydropteroyl tri-L-glutamate
  Homocysteine + 5-Methyltetrahydrofolate => L-Methionine + Tetrahydrofolate
Dihydrofolate reductase (EC 1.5.1.3)
  genes: Eucgr.A01332.1, Eucgr.F01594.1, Eucgr.G01624.1
  NADP + Tetrahydrofolate <=> NADPH + H+ + Dihydrofolate
5,10-methylenetetrahydrofolate reductase (EC 1.5.1.20)
  genes: Eucgr.A00394.1, Eucgr.A00395.1
  NAD + 5-Methyltetrahydrofolate <=> NADH + H+ + 5-10-Methylenetetrahydrofolate
Serine hydroxymethyltransferase (EC 2.1.2.1)
  genes: Eucgr.I00580.1, Eucgr.I00584.1, Eucgr.I02741.1, Eucgr.F03735.1, Eucgr.F02167.1, Eucgr.H02679.1, Eucgr.E00610.1, Eucgr.E00603.1, Eucgr.L01968.1, Eucgr.F02884.1
  H2O + Glycine + 5-10-Methylenetetrahydrofolate <=> L-Serine + Tetrahydrofolate
Formate--tetrahydrofolate ligase (EC 6.3.4.3)
  genes: Eucgr.B02610.1
  ATP + Formate + Tetrahydrofolate <=> ADP + Phosphate + 10-Formyltetrahydrofolate
  ADP + Phosphate + FORMYL-THF-GLU-N <=> ATP + Formate + THF-GLU-N
Methenyltetrahydrofolate cyclohydrolase (EC 3.5.4.9)
  genes: Eucgr.K01319.1, Eucgr.J01717.1, Eucgr.J01710.1, Eucgr.K03460.1, Eucgr.E00181.1, Eucgr.E03447.1
  H2O + 5-10-Methenyltetrahydrofolate <=> H+ + 10-Formyltetrahydrofolate
  H2O + CPD-5727 <=> FORMYL-THF-GLU-N
Methylenetetrahydrofolate dehydrogenase (NADP+) (EC 1.5.1.5)
  genes: Eucgr.K01319.1, Eucgr.J01717.1, Eucgr.J01710.1, Eucgr.K03460.1, Eucgr.E00181.1, Eucgr.E03447.1
  NADP + 5-10-Methylenetetrahydrofolate <=> NADPH + 5-10-Methenyltetrahydrofolate
5,10-methenyltetrahydrofolate to 5-formyltetrahydrofolate hydrolase
  genes: Eucgr.I00580.1, Eucgr.I00584.1, Eucgr.I02741.1, Eucgr.F03735.1, Eucgr.F02167.1, Eucgr.H02679.1, Eucgr.E00610.1, Eucgr.E00603.1, Eucgr.L01968.1, Eucgr.F02884.1
  H2O + 5-10-Methenyltetrahydrofolate <=> H+ + 5-Formyltetrahydrofolate
5-formyltetrahydrofolate cyclo-ligase (EC 6.3.3.2)
  genes: Eucgr.B00384.1
  ATP + 5-Formyltetrahydrofolate => ADP + Phosphate + 5-10-Methenyltetrahydrofolate
Aminomethyltransferase (glycine cleavage system T protein) (EC 2.1.2.10)
  genes: Eucgr.E03909.1, Eucgr.L02773.1
  NAD + Glycine + Tetrahydrofolate <=> NADH + CO2 + NH3 + 5-10-Methylenetetrahydrofolate
Dihydrolipoamide dehydrogenase of glycine cleavage system, L protein (EC 1.8.1.4)
  genes: Eucgr.H04086.1
  NAD + Glycine + Tetrahydrofolate <=> NADH + CO2 + NH3 + 5-10-Methylenetetrahydrofolate
Glycine cleavage system H protein
  genes: Eucgr.D02179.1, Eucgr.E04249.1, Eucgr.D00982.1
  NAD + Glycine + Tetrahydrofolate <=> NADH + CO2 + NH3 + 5-10-Methylenetetrahydrofolate
Glycine dehydrogenase [decarboxylating] (glycine cleavage system P protein) (EC 1.4.4.2)
  genes: Eucgr.C00646.1, Eucgr.C03047.1
  NAD + Glycine + Tetrahydrofolate <=> NADH + CO2 + NH3 + 5-10-Methylenetetrahydrofolate
Thymidylate synthase (EC 2.1.1.45)
  genes: Eucgr.A01332.1, Eucgr.F01594.1, Eucgr.G01624.1
  5-10-Methylenetetrahydrofolate + dUMP => dTMP + Dihydrofolate

Class: Cofactors

MetaCyc pathways covered: folate transformations II